RNA processing > RNA 3'-end polyadenylation > Cleavage Factor II (CF-IIm) complex > Clp1 component
Galdieria sulphuraria, MapMan bin assignment (Mercator4 X4, Ensembl Plants 39)

Identifier: 16.2.6.1
Parent bin: RNA processing > RNA 3'-end polyadenylation > Cleavage Factor II (CF-IIm) complex

Genes assigned to this bin (1):
- Gasu_56980 (pre-mRNA cleavage complex II protein Clp1-like protein)
